MapMan bin: Cellular respiration > tricarboxylic acid cycle > succinate dehydrogenase complex > components > component SDH7
Species: Zoysia japonica ssp. nagirizaki
Database: MapMan bin assignment (PLAZA 5.0)
Identifier: 2.3.6.1.7
Parent bin: Cellular respiration > tricarboxylic acid cycle > succinate dehydrogenase complex > components

Genes assigned to this bin (2):
- Zjn_sc00018.1.g06450.1.sm.mkhc
- Zjn_sc00039.1.g04360.1.sm.mk
